Organism: Trichinella nelsoni. Proteins placed by automatic annotation (unreviewed entries).

Sub-pathway: L-glutamate from 2-oxoglutarate and L-glutamine (NAD(+) route)
Step 1 of 1: glutamate synthase (NADH) (EC 1.4.1.14). Genes: T07_1616 (A0A0V0SNG0)
  2 L-glutamate + NAD(+) = L-glutamine + 2-oxoglutarate + NADH + H(+) [RHEA:13753]

Pathway: L-glutamate biosynthesis via GLT pathway (amino-acid biosynthesis) in Trichinella nelsoni.
